# Biosynthesis of various plant secondary metabolites - Mucilaginibacter empetricola
KEGG pathway memp00999
Organism: Mucilaginibacter empetricola (Prokaryotes > Bacteria > Bacteroidota > Mucilaginibacter)
Projected from a reference pathway through KEGG orthologs, so not all of it need apply to this organism.
Only part of this genome's gene assignments is listed here.
Class: Metabolism > Biosynthesis of other secondary metabolites

[Reactions]
- L-Methionine => S-Adenosyl-L-methionine. Orthophosphate + Diphosphate + S-Adenosyl-L-methionine <=> ATP + L-Methionine + H2O (R00177, EC 2.5.1.6). Catalysed by S-adenosylmethionine synthetase: metK (HDF24_09300).
- cis-beta-D-Glucosyl-2-hydroxycinnamate => cis-2-Hydroxycinnamate. cis-beta-D-Glucosyl-2-hydroxycinnamate + H2O <=> cis-2-Hydroxycinnamate + D-Glucose (R04998, EC 3.2.1.21). Catalysed by beta-glucosidase: HDF24_15740.
